Organism: Homo sapiens

Components:
FGF19 (Fibroblast growth factor 19, UniProt O95750)
PRL (Prolactin, UniProt P01236)
GH2 (Growth hormone variant, UniProt P01242)
GDNF (Glial cell line-derived neurotrophic factor, UniProt P39905)
CCL23 (C-C motif chemokine 23, UniProt P55773)
FDCSP (Follicular dendritic cell secreted peptide, UniProt Q8NFU4)
XPNPEP3 (Xaa-Pro aminopeptidase 3, UniProt Q9NQH7)

hu.MAP: huMAP3_12966.1
Evidence: machine learning method evidence used in automatic assertion (ECO:0008004)

Complex: Predicted complex CCL23-FDCSP-FGF19-GDNF and others
Complex Portal accession: CPX-24478